2-deoxy-D-ribose 1-phosphate degradation in Aporhodopirellula sallentina SM41

Class: Carbohydrate degradation. Proteins placed by automatic annotation (unreviewed entries).

Sub-pathway: D-glyceraldehyde 3-phosphate and acetaldehyde from 2-deoxy-alpha-D-ribose 1-phosphate
Step 2 of 2: deoxyribose-phosphate aldolase (EC 4.1.2.4). Genes: deoC (RSSM_01822, M5U5N4)
  2-deoxy-D-ribose 5-phosphate = D-glyceraldehyde 3-phosphate + acetaldehyde [RHEA:12821]
